Organism: Paenibacillus sambharensis. Proteins placed by automatic annotation (unreviewed entries).

Sub-pathway: (R)-pantoate from 3-methyl-2-oxobutanoate
Step 1 of 2: 3-methyl-2-oxobutanoate hydroxymethyltransferase (EC 2.1.2.11). Genes: panB (DNH61_23390, A0A2W1LEU6)
  (6R)-5,10-methylene-5,6,7,8-tetrahydrofolate + 3-methyl-2-oxobutanoate + H2O = 2-dehydropantoate + (6S)-5,6,7,8-tetrahydrofolate [RHEA:11824]
Step 2 of 2: 2-dehydropantoate 2-reductase (EC 1.1.1.169). Genes: DNH61_20615 (A0A2W1L4R7)
  (R)-pantoate + NADP(+) = 2-dehydropantoate + NADPH + H(+) [RHEA:16233]

Sub-pathway: beta-alanine from L-aspartate
Step 1 of 1: aspartate 1-decarboxylase (EC 4.1.1.11). Genes: panD (DNH61_08335, A0A2W1LE48), panD (DNH61_23400, A0A2W1LQ86)
  L-aspartate + H(+) = beta-alanine + CO2 [RHEA:19497]

Sub-pathway: (R)-pantothenate from (R)-pantoate and beta-alanine
Step 1 of 1: pantoate--beta-alanine ligase (AMP-forming) (EC 6.3.2.1). Genes: panC (DNH61_23395, A0A2W1L2I6)
  (R)-pantoate + beta-alanine + ATP = (R)-pantothenate + AMP + diphosphate + H(+) [RHEA:10912]

Pathway: (R)-pantothenate biosynthesis (cofactor biosynthesis) in Paenibacillus sambharensis.
